Murein Biosynthesis in Peptoniphilus urinimassiliensis Marseille P3195
Subsystem of EMBL GEMs Peptoniphilus urinimassiliensis Marseille P3195, a genome-scale metabolic model of Peptoniphilus urinimassiliensis Marseille P3195. It holds 6 reactions and 5 genes.
The model file names no subsystems; reactions are grouped by the subsystem or pathway that their identifiers have in BiGG, VMH, KEGG or MetaCyc, so a group may be only a fragment of its pathway.

1. Murein D,D-carboxypeptidase (murein5p3p) (periplasm) (MDDCP5pp), EC 3.4.16.4
   H2O + Two linked disacharide pentapeptide and tripeptide murein units (uncrosslinked, middle of chain) -> D-Alanine + Two linked disacharide tetrapeptide and tripeptide murein units (uncrosslinked, middle of chain)  (periplasm)
   Genes: WP_077075403.1 or WP_077075691.1

2. Murein polymerizing transglycosylase (MPTG)
   2 Undecaprenyl-diphospho-N-acetylmuramoyl-(N-acetylglucosamine)-L-ala-D-glu-meso-2,6-diaminopimeloyl-D-ala-D-ala [cytosol] -> 2 H+ [cytosol] + 2 Undecaprenyl diphosphate [cytosol] + Two linked disacharide pentapeptide murein units (uncrosslinked, middle of chain) [periplasm]
   Genes: WP_077075320.1 or WP_083703447.1

3. Murein crosslinking transpeptidase 1B:(A2pm->A2pm) (periplasm) (MCTP1Bpp)
   Two linked disacharide pentapeptide murein units (uncrosslinked, middle of chain) -> D-Alanyl-D-alanine + Two disacharide linked murein units, pentapeptide corsslinked tripeptide (A2pm->A2pm) (middle of chain)  (periplasm)
   Genes: WP_077075157.1

4. Murein D,D-carboxypeptidase (murein5p5p) (periplasm) (MDDCP3pp), EC 3.4.16.4
   H2O + Two linked disacharide pentapeptide murein units (uncrosslinked, middle of chain) -> D-Alanine + Two linked disacharide pentapeptide and tetrapeptide murein units (uncrosslinked, middle of chain)  (periplasm)
   Genes: WP_077075403.1 or WP_077075691.1

5. Murein D,D-carboxypeptidase (murein5p4p) (periplasm) (MDDCP4pp), EC 3.4.16.4
   H2O + Two linked disacharide pentapeptide and tetrapeptide murein units (uncrosslinked, middle of chain) -> D-Alanine + Two linked disacharide tetrapeptide murein units (uncrosslinked, middle of chain)  (periplasm)
   Genes: WP_077075403.1 or WP_077075691.1

6. Murein L,D-carboxypeptidase (murein4p4p) (periplasm) (MLDCP1Bpp), EC 3.4.17.13
   H2O + Two linked disacharide tetrapeptide murein units (uncrosslinked, middle of chain) -> D-Alanine + Two linked disacharide tetrapeptide and tripeptide murein units (uncrosslinked, middle of chain)  (periplasm)

Genes: WP_077075157.1, WP_077075403.1, WP_077075691.1, WP_077075320.1, WP_083703447.1